ecModel (Yeast-Species-GEMs, ec_Saccharomyces_eubayanus_GEM): Reactions with no subsystem (part 19 of 20)
Organism: Saccharomyces eubayanus
3516 reactions and 650 genes.

- 1-acylglycerophosphocholine (18:0) [endoplasmic reticulum membrane] → 1-acylglycerophosphocholine (18:0) [lipid particle]. 1-acylglycerophosphocholine (18:0) transport, ER membrane-lipid particle, no gene assigned.
- 1-acylglycerophosphocholine (18:0) [lipid particle] → 1-acylglycerophosphocholine (18:0) [endoplasmic reticulum membrane]. 1-acylglycerophosphocholine (18:0) transport, ER membrane-lipid particle (reversible), no gene assigned.
- 1-acylglycerophosphocholine (18:1) [endoplasmic reticulum membrane] → 1-acylglycerophosphocholine (18:1) [lipid particle]. 1-acylglycerophosphocholine (18:1) transport, ER membrane-lipid particle, no gene assigned.
- 1-acylglycerophosphocholine (18:1) [lipid particle] → 1-acylglycerophosphocholine (18:1) [endoplasmic reticulum membrane]. 1-acylglycerophosphocholine (18:1) transport, ER membrane-lipid particle (reversible), no gene assigned.
- 1-acylglycerophosphoethanolamine (16:0) [endoplasmic reticulum membrane] → 1-acylglycerophosphoethanolamine (16:0) [lipid particle]. 1-acylglycerophosphoethanolamine (16:0) transport, ER membrane-lipid particle, no gene assigned.
- 1-acylglycerophosphoethanolamine (16:0) [lipid particle] → 1-acylglycerophosphoethanolamine (16:0) [endoplasmic reticulum membrane]. 1-acylglycerophosphoethanolamine (16:0) transport, ER membrane-lipid particle (reversible), no gene assigned.
- 1-acylglycerophosphoethanolamine (16:1) [endoplasmic reticulum membrane] → 1-acylglycerophosphoethanolamine (16:1) [lipid particle]. 1-acylglycerophosphoethanolamine (16:1) transport, ER membrane-lipid particle, no gene assigned.
- 1-acylglycerophosphoethanolamine (16:1) [lipid particle] → 1-acylglycerophosphoethanolamine (16:1) [endoplasmic reticulum membrane]. 1-acylglycerophosphoethanolamine (16:1) transport, ER membrane-lipid particle (reversible), no gene assigned.
- 1-acylglycerophosphoethanolamine (18:0) [endoplasmic reticulum membrane] → 1-acylglycerophosphoethanolamine (18:0) [lipid particle]. 1-acylglycerophosphoethanolamine (18:0) transport, ER membrane-lipid particle, no gene assigned.
- 1-acylglycerophosphoethanolamine (18:0) [lipid particle] → 1-acylglycerophosphoethanolamine (18:0) [endoplasmic reticulum membrane]. 1-acylglycerophosphoethanolamine (18:0) transport, ER membrane-lipid particle (reversible), no gene assigned.
- 1-acylglycerophosphoethanolamine (18:1) [endoplasmic reticulum membrane] → 1-acylglycerophosphoethanolamine (18:1) [lipid particle]. 1-acylglycerophosphoethanolamine (18:1) transport, ER membrane-lipid particle, no gene assigned.
- 1-acylglycerophosphoethanolamine (18:1) [lipid particle] → 1-acylglycerophosphoethanolamine (18:1) [endoplasmic reticulum membrane]. 1-acylglycerophosphoethanolamine (18:1) transport, ER membrane-lipid particle (reversible), no gene assigned.
- 0.527012 Ala-tRNA(Ala) + 0.184592 Arg-tRNA(Arg) + 0.11682 Asn-tRNA(Asn) + 0.341731 Asp-tRNA(Asp) + 0.00758126 Cys-tRNA(Cys) + 0.12107 Gln-tRNA(Gln) + 0.34667 Glu-tRNA(Glu) + 0.333575 Gly-tRNA(Gly) + 0.0761572 His-tRNA(His) + 0.22135 Ile-tRNA(Ile) + 0.340467 Leu-tRNA(Leu) + 0.328751 Lys-tRNA(Lys) + 0.0582379 Met-tRNA(Met) + 0.153808 Phe-tRNA(Phe) + 0.189187 Pro-tRNA(Pro) + 0.212964 Ser-tRNA(Ser) + 0.219857 Thr-tRNA(Thr) + 0.0326224 Trp-tRNA(Trp) + 0.117165 Tyr-tRNA(Tyr) + 0.30394 Val-tRNA(Val) → 0.527012 tRNA(Ala) + 0.184592 tRNA(Arg) + 0.11682 tRNA(Asn) + 0.341731 tRNA(Asp) + 0.00758126 tRNA(Cys) + 0.12107 tRNA(Gln) + 0.34667 tRNA(Glu) + 0.333575 tRNA(Gly) + 0.0761572 tRNA(His) + 0.22135 tRNA(Ile) + 0.340467 tRNA(Leu) + 0.328751 tRNA(Lys) + 0.0582379 tRNA(Met) + 0.153808 tRNA(Phe) + 0.189187 tRNA(Pro) + 0.212964 tRNA(Ser) + 0.219857 tRNA(Thr) + 0.0326224 tRNA(Trp) + 0.117165 tRNA(Tyr) + 0.30394 tRNA(Val) + protein in the cytoplasm. protein pseudoreaction, no gene assigned.
- H+ + tRNA(Arg) + L-Arginyl-protein → Arg-tRNA(Arg) + Protein in the cytoplasm. L-arginyl-tRNA(Arg):protein arginyltransferase (reversible) (EC 2.3.2.8), encoded by A0A0L8RIZ9_SACEU. NOTES: added after new annotation (PR #142)
- Arg-tRNA(Arg) + Protein → H+ + tRNA(Arg) + L-Arginyl-protein in the cytoplasm. L-arginyl-tRNA(Arg):protein arginyltransferase (EC 2.3.2.8), encoded by A0A0L8RIZ9_SACEU. NOTES: added after new annotation (PR #142)
- (R)-acetoin + NAD → H+ + NADH + diacetyl in the cytoplasm. (R)-Acetoin:NAD+ oxidoreductase (EC 1.1.1.303), encoded by A0A0L8RQ96_SACEU. NOTES: added after new annotation (PR #142)
- H+ + NADH + diacetyl → (R)-acetoin + NAD in the cytoplasm. (R)-Acetoin:NAD+ oxidoreductase (reversible) (EC 1.1.1.303), encoded by A0A0L8RQ96_SACEU. NOTES: added after new annotation (PR #142)
- (R)-acetoin [cytoplasm] + H+ [cytoplasm] → H+ [nucleus] + (R)-acetoin [nucleus]. (R)-acetoin transport, no gene assigned. NOTES: added after Gapfilling (PR #185); MNXR95426
- NAD [nucleus] + (R)-acetoin [nucleus] → H+ [cytoplasm] + diacetyl [nucleus] + NADH [nucleus]. Probable diacetyl reductase [(R)-acetoin forming] 2 (EC 1.1.1.303), encoded by A0A0L8RQ96_SACEU. NOTES: added after new annotation (PR #142)
- H+ [cytoplasm] + diacetyl [nucleus] + NADH [nucleus] → NAD [nucleus] + (R)-acetoin [nucleus]. Probable diacetyl reductase [(R)-acetoin forming] 2 (EC 1.1.1.303) (reversible), encoded by A0A0L8RQ96_SACEU. NOTES: added after new annotation (PR #142)
- H+ [nucleus] + (R)-acetoin [nucleus] → (R)-acetoin [cytoplasm] + H+ [cytoplasm]. (R)-acetoin transport (reversible), no gene assigned. NOTES: added after Gapfilling (PR #185); MNXR95426
- (R)-acetoin + CoA + NAD → acetaldehyde + acetyl-CoA + H+ + NADH in the cytoplasm. acetyl-CoA:acetoin O-acetyltransferase (EC 2.3.1.190), no gene assigned. NOTES: added after Gapfilling;
- H2O + ADP-D-ribose 1''-phosphate → phosphate + ADP-ribose in the cytoplasm. ADP-ribose 1''-phosphate phosphatase (EC 3.1.3.84) (EC 3.2.2.-) ([Protein ADP-ribosylglutamate] hydrolase), encoded by A0A0L8RNW9_SACEU or A0A0L8RDX1_SACEU. NOTES: added after new annotation (PR #142)
- H2O + ADP-ribose → AMP + 2 H+ + D-ribofuranose 5-phosphate in the cytoplasm. ADP-ribose pyrophosphatase (EC 3.6.1.13) (ADP-ribose diphosphatase) (ADP-ribose phosphohydrolase) (Adenosine diphosphoribose pyrophosphatase) (ADPR-PPase), encoded by A0A0L8RMP2_SACEU. NOTES: added after new annotation (PR #142)
- AMP + 2 H+ + D-ribofuranose 5-phosphate → H2O + ADP-ribose in the cytoplasm. ADP-ribose pyrophosphatase (EC 3.6.1.13) (ADP-ribose diphosphatase) (ADP-ribose phosphohydrolase) (Adenosine diphosphoribose pyrophosphatase) (ADPR-PPase) (reversible), encoded by A0A0L8RMP2_SACEU. NOTES: added after new annotation (PR #142)
- ADP-ribose [cytoplasm] → ADP-ribose [nucleus]. ADP-ribose transport, no gene assigned. NOTES: added after Gapfilling (PR #185); MNXR95481
- ADP-ribose [nucleus] → ADP-ribose [cytoplasm]. ADP-ribose transport (reversible), no gene assigned. NOTES: added after Gapfilling (PR #185); MNXR95481
- phosphate + ADP-ribose → H2O + ADP-D-ribose 1''-phosphate in the cytoplasm. ADP-ribose 1''-phosphate phosphatase (EC 3.1.3.84) (EC 3.2.2.-) ([Protein ADP-ribosylglutamate] hydrolase) (reversible), encoded by A0A0L8RNW9_SACEU or A0A0L8RDX1_SACEU. NOTES: added after new annotation (PR #142)
- ATP + CoA + Oxalate → AMP + diphosphate + Oxalyl-CoA in the peroxisome. oxalate:CoA ligase (AMP-forming) (EC 6.-.-.-), encoded by A0A0L8RM42_SACEU. NOTES: added after new annotation (PR #142)
- AMP + diphosphate + Oxalyl-CoA → ATP + CoA + Oxalate in the peroxisome. oxalate:CoA ligase (AMP-forming) (reversible) (EC 6.-.-.-), encoded by A0A0L8RM42_SACEU. NOTES: added after new annotation (PR #142)
- cholesterol [endoplasmic reticulum] → cholesterol [endoplasmic reticulum membrane]. Probable ATP-dependent permease, encoded by A0A0L8RMK9_SACEU. NOTES: added after new annotation (PR #142)
- cholesterol [endoplasmic reticulum membrane] → cholesterol [endoplasmic reticulum]. Probable ATP-dependent permease (reversible), encoded by A0A0L8RMK9_SACEU. NOTES: added after new annotation (PR #142)
- NAD + 3-chlorobenzyl alcohol → H+ + NADH + 3-chlorobenzaldehyde in the cytoplasm. Putative aryl-alcohol dehydrogenase AAD3 (EC 1.1.1.-), encoded by A0A0L8RBV1_SACEU or A0A0L8RAL2_SACEU. NOTES: added after new annotation (PR #142)
- H+ + NADH + 3-chlorobenzaldehyde → NAD + 3-chlorobenzyl alcohol in the cytoplasm. Putative aryl-alcohol dehydrogenase AAD3 (EC 1.1.1.-) (reversible), encoded by A0A0L8RBV1_SACEU or A0A0L8RAL2_SACEU. NOTES: added after new annotation (PR #142)
- NAD + 3-hydroxybenzyl alcohol → H+ + NADH + 3-hydroxybenzaldehyde in the cytoplasm. Putative aryl-alcohol dehydrogenase AAD3 (EC 1.1.1.-), encoded by A0A0L8RBV1_SACEU or A0A0L8RAL2_SACEU. NOTES: added after new annotation (PR #142)
- H+ + NADH + 3-hydroxybenzaldehyde → NAD + 3-hydroxybenzyl alcohol in the cytoplasm. Putative aryl-alcohol dehydrogenase AAD3 (EC 1.1.1.-) (reversible), encoded by A0A0L8RBV1_SACEU or A0A0L8RAL2_SACEU. NOTES: added after new annotation (PR #142)
- NAD + 3-methylbenzyl alcohol → H+ + NADH + 3-methylbenzaldehyde in the cytoplasm. Putative aryl-alcohol dehydrogenase AAD3 (EC 1.1.1.-), encoded by A0A0L8RBV1_SACEU or A0A0L8RAL2_SACEU. NOTES: added after new annotation (PR #142)
- H+ + NADH + 3-methylbenzaldehyde → NAD + 3-methylbenzyl alcohol in the cytoplasm. Putative aryl-alcohol dehydrogenase AAD3 (EC 1.1.1.-) (reversible), encoded by A0A0L8RBV1_SACEU or A0A0L8RAL2_SACEU. NOTES: added after new annotation (PR #142)
- NAD + 4-isopropylbenzyl alcohol → H+ + NADH + p-cumic aldehyde in the cytoplasm. Putative aryl-alcohol dehydrogenase AAD3 (EC 1.1.1.-), encoded by A0A0L8RBV1_SACEU or A0A0L8RAL2_SACEU. NOTES: added after new annotation (PR #142)
- H+ + NADH + p-cumic aldehyde → NAD + 4-isopropylbenzyl alcohol in the cytoplasm. Putative aryl-alcohol dehydrogenase AAD3 (EC 1.1.1.-) (reversible), encoded by A0A0L8RBV1_SACEU or A0A0L8RAL2_SACEU. NOTES: added after new annotation (PR #142)
- NAD + 4-methylbenzyl alcohol → H+ + NADH + 4-methylbenzaldehyde in the cytoplasm. Putative aryl-alcohol dehydrogenase AAD3 (EC 1.1.1.-), encoded by A0A0L8RBV1_SACEU or A0A0L8RAL2_SACEU. NOTES: added after new annotation (PR #142)
- H+ + NADH + 4-methylbenzaldehyde → NAD + 4-methylbenzyl alcohol in the cytoplasm. Putative aryl-alcohol dehydrogenase AAD3 (EC 1.1.1.-) (reversible), encoded by A0A0L8RBV1_SACEU or A0A0L8RAL2_SACEU. NOTES: added after new annotation (PR #142)
- NAD + benzyl alcohol → H+ + NADH + benzaldehyde in the cytoplasm. Benzyl alcohol:NAD+ oxidoreductase (EC 1.1.1.-), encoded by A0A0L8RBV1_SACEU or A0A0L8RAL2_SACEU. NOTES: added after new annotation (PR #142)
- H+ + NADH + benzaldehyde → NAD + benzyl alcohol in the cytoplasm. Benzyl alcohol:NAD+ oxidoreductase (reversible) (EC 1.1.1.-), encoded by A0A0L8RBV1_SACEU or A0A0L8RAL2_SACEU. NOTES: added after new annotation (PR #142)
- 4a-Hydroxytetrahydrobiopterin → H2O + Dihydrobiopterin in the mitochondrion. 4a-hydroxytetrahydrobiopterin hydro-lyase (EC 4.2.1.96), encoded by A0A0L8RBB1_SACEU. NOTES: added after new annotation (PR #142)
- H2O + Dihydrobiopterin → 4a-Hydroxytetrahydrobiopterin in the mitochondrion. 4a-hydroxytetrahydrobiopterin hydro-lyase (reversible) (EC 4.2.1.96), encoded by A0A0L8RBB1_SACEU. NOTES: added after new annotation (PR #142)
- H2O + 2-deoxy-D-glucose 6-phosphate → phosphate + 2-deoxy-D-glucose in the cytoplasm. 2-Deoxy-D-glucose 6-phosphate phosphohydrolase (EC 3.1.3.68), encoded by A0A0L8RKJ6_SACEU or A0A0L8RHY0_SACEU. NOTES: added after new annotation (PR #142)
- phosphate + 2-deoxy-D-glucose → H2O + 2-deoxy-D-glucose 6-phosphate in the cytoplasm. 2-Deoxy-D-glucose 6-phosphate phosphohydrolase (reversible) (EC 3.1.3.68), encoded by A0A0L8RKJ6_SACEU or A0A0L8RHY0_SACEU. NOTES: added after new annotation (PR #142)
- Zn(2+) [cytoplasm] → Zn(2+) [endoplasmic reticulum]. Zinc transporter YKE4, encoded by A0A0L8RI61_SACEU. NOTES: added after new annotation (PR #142)
- Zn(2+) [endoplasmic reticulum] → Zn(2+) [cytoplasm]. Zinc transporter YKE4 (reversible), encoded by A0A0L8RI61_SACEU. NOTES: added after new annotation (PR #142)
- H+ [cytoplasm] + Zn(2+) [cytoplasm] → H+ [extracellular] + Zn(2+) [extracellular]. Zn(2+) transport (reversible), encoded by A0A0L8REM5_SACEU or A0A0L8RIX3_SACEU. NOTES:added for BiomassUpdate (PR #174)
- H+ [extracellular] + Zn(2+) [extracellular] → H+ [cytoplasm] + Zn(2+) [cytoplasm]. Zn(2+) transport, encoded by A0A0L8REM5_SACEU or A0A0L8RIX3_SACEU. NOTES:added for BiomassUpdate (PR #174)
- Zn(2+) [mitochondrion] → Zn(2+) [vacuole]. Zinc transporter YKE4, encoded by A0A0L8RBI1_SACEU or A0A0L8RDQ8_SACEU. NOTES: added after new annotation (PR #142)
- Zn(2+) [vacuole] → Zn(2+) [mitochondrion]. Zinc transporter YKE4 (reversible), encoded by A0A0L8RBI1_SACEU or A0A0L8RDQ8_SACEU. NOTES: added after new annotation (PR #142)
- ATP [cytoplasm] + H2O [cytoplasm] + sterols [extracellular] → ADP [cytoplasm] + H+ [cytoplasm] + phosphate [cytoplasm] + sterols [cytoplasm]. Broad-range acid phosphatase DET1 (EC 3.1.3.-) (Decreased ergosterol transport protein 1), encoded by A0A0L8RN69_SACEU or A0A0L8RII3_SACEU. NOTES: added after new annotation (PR #142)
- ADP [cytoplasm] + H+ [cytoplasm] + phosphate [cytoplasm] + sterols [cytoplasm] → ATP [cytoplasm] + H2O [cytoplasm] + sterols [extracellular]. Broad-range acid phosphatase DET1 (EC 3.1.3.-) (Decreased ergosterol transport protein 1) (reversible), encoded by A0A0L8RN69_SACEU or A0A0L8RII3_SACEU. NOTES: added after new annotation (PR #142)
- H2O + 2-Phenylacetamide → ammonium + phenylacetic acid in the cytoplasm. 2-phenylacetamide amidohydrolase (EC 3.5.1.4), encoded by Saccharomyces_eubayanus@Seq_2450. NOTES: added after new annotation (PR #142)
- H+ + phenylacetic acid → 4-hydroxyphenyl acetate in the cytoplasm. R06790, no gene assigned. NOTES: metabolites observed in metabolomics data (PR #156)
- ammonium + phenylacetic acid → H2O + 2-Phenylacetamide in the cytoplasm. 2-phenylacetamide amidohydrolase (reversible) (EC 3.5.1.4), encoded by Saccharomyces_eubayanus@Seq_2450. NOTES: added after new annotation (PR #142)
- H2O + Monocarboxylic acid amide → ammonium + Carboxylate in the cytoplasm. Monocarboxylic acid amide amidohydrolase (EC 3.5.1.4), encoded by Saccharomyces_eubayanus@Seq_2450. NOTES: added after new annotation (PR #142)
- ammonium + Carboxylate → H2O + Monocarboxylic acid amide in the cytoplasm. Monocarboxylic acid amide amidohydrolase (reversible) (EC 3.5.1.4), encoded by Saccharomyces_eubayanus@Seq_2450. NOTES: added after new annotation (PR #142)
- ammonium + Acrylic acid → H2O + Acrylamide in the cytoplasm. Probable amidase (EC 3.5.1.4), encoded by Saccharomyces_eubayanus@Seq_2450. NOTES: added after new annotation (PR #142)
- H2O + Acrylamide → ammonium + Acrylic acid in the cytoplasm. Probable amidase (EC 3.5.1.4) (reversible), encoded by Saccharomyces_eubayanus@Seq_2450. NOTES: added after new annotation (PR #142)
- H2O + Benzamide → ammonium + Benzoate in the cytoplasm. Acylamide aminohydrolase (EC 3.5.1.4), encoded by Saccharomyces_eubayanus@Seq_2450. NOTES: added after new annotation (PR #142)
- ammonium + Benzoate → H2O + Benzamide in the cytoplasm. Acylamide aminohydrolase (reversible) (EC 3.5.1.4), encoded by Saccharomyces_eubayanus@Seq_2450. NOTES: added after new annotation (PR #142)
- ATP + D-gluconate → 6-phospho-D-gluconate + ADP + H+ in the cytoplasm. ATP:D-Gluconate 6-phosphotransferase (EC 2.7.1.12), encoded by A0A0L8RNR9_SACEU. NOTES: added after new annotation (PR #142)
- 6-phospho-D-gluconate + ADP + H+ → ATP + D-gluconate in the cytoplasm. ATP:D-Gluconate 6-phosphotransferase (EC 2.7.1.12), no gene assigned. NOTES: metabolites observed in metabolomics data (PR #156)
- 6-phospho-D-gluconate → phosphate + D-gluconate in the cytoplasm. 6-phosphogluconate phosphatase (EC 3.1.3.-, 3.1.3.2, 3.1.3.29), no gene assigned. NOTES: metabolites observed in metabolomics data (PR #156)
- 6-phospho-D-gluconate [cytoplasm] + H+ [cytoplasm] → H+ [extracellular] + 6-phospho-D-gluconate [extracellular]. 6-Phospho-D-gluconate transport in/out via proton symport (reversible), no gene assigned. NOTES: added after the Biolog update (PR #149); seed:rxn05482;6-phospho-D-gluconate_P Source
- H+ [extracellular] + 6-phospho-D-gluconate [extracellular] → 6-phospho-D-gluconate [cytoplasm] + H+ [cytoplasm]. 6-Phospho-D-gluconate transport in/out via proton symport, no gene assigned. NOTES: added after the Biolog update (PR #149); seed:rxn05482;6-phospho-D-gluconate_P Source
- Acyl-CoA + 1-acyl-sn-glycerol 3-phosphate → CoA + 1,2-diacyl-sn-glycerol 3-phosphate in the endoplasmic reticulum. acyl-CoA:sn-glycerol-3-phosphate 1-O-acyltransferase (EC 2.3.1.51), encoded by A0A0L8RAG3_SACEU or A0A0L8RNS7_SACEU or Saccharomyces_eubayanus@Seq_3463. NOTES: added after new annotation (PR #142)
- CoA + 1,2-diacyl-sn-glycerol 3-phosphate → Acyl-CoA + 1-acyl-sn-glycerol 3-phosphate in the endoplasmic reticulum. acyl-CoA:sn-glycerol-3-phosphate 1-O-acyltransferase (reversible) (EC 2.3.1.51), encoded by A0A0L8RAG3_SACEU or A0A0L8RNS7_SACEU or Saccharomyces_eubayanus@Seq_3463. NOTES: added after new annotation (PR #142)
- D-glyceraldehyde + H2O + NAD → 2 H+ + NADH + D-Glycerate in the cytoplasm. D-Glyceraldehyde:NAD+ oxidoreductase (EC 1.2.1.3), encoded by A0A0L8RDC9_SACEU. NOTES: added after new annotation (PR #142)
- 2 H+ + NADH + D-Glycerate → D-glyceraldehyde + H2O + NAD in the cytoplasm. D-Glyceraldehyde:NAD+ oxidoreductase (reversible) (EC 1.2.1.3), encoded by A0A0L8RDC9_SACEU. NOTES: added after new annotation (PR #142)
- H2O + NAD + 2-Propynal → 2 H+ + NADH + Propynoate in the cytoplasm. 2-Propyn-1-al:NAD+ oxidoreductase (EC 1.2.1.3), encoded by A0A0L8RDC9_SACEU. NOTES: added after new annotation (PR #142)
- 2 H+ + NADH + Propynoate → H2O + NAD + 2-Propynal in the cytoplasm. 2-Propyn-1-al:NAD+ oxidoreductase (reversible) (EC 1.2.1.3), encoded by A0A0L8RDC9_SACEU. NOTES: added after new annotation (PR #142)
- 2 H2O + NAD + D-Glucuronolactone → 3 H+ + NADH + D-Glucarate in the cytoplasm. D-Glucuronolactone:NAD+ oxidoreductase (EC 1.2.1.3), encoded by A0A0L8RDC9_SACEU. NOTES: added after new annotation (PR #142)
- 3 H+ + NADH + D-Glucarate → 2 H2O + NAD + D-Glucuronolactone in the cytoplasm. D-Glucuronolactone:NAD+ oxidoreductase (reversible) (EC 1.2.1.3), encoded by A0A0L8RDC9_SACEU. NOTES: added after new annotation (PR #142)
- H2O + NAD + 4-Trimethylammoniobutanal → H+ + NADH + 4-Trimethylammoniobutanoate in the cytoplasm. 4-Trimethylammoniobutanal:NAD+ 1-oxidoreductase; 4-Trimethylammoniobutanal:NAD+ oxidoreductase (EC 1.2.1.3), encoded by A0A0L8RDC9_SACEU. NOTES: added after new annotation (PR #142)
- H+ + NADH + 4-Trimethylammoniobutanoate → H2O + NAD + 4-Trimethylammoniobutanal in the cytoplasm. 4-Trimethylammoniobutanal:NAD+ 1-oxidoreductase; 4-Trimethylammoniobutanal:NAD+ oxidoreductase (reversible) (EC 1.2.1.3), encoded by A0A0L8RDC9_SACEU. NOTES: added after new annotation (PR #142)
- H2O + NAD + (S)-Methylmalonate semialdehyde → 2 H+ + NADH + Methylmalonate in the cytoplasm. (S)-Methylmalonate semialdehyde:NAD+ oxidoreductase (EC 1.2.1.3), encoded by A0A0L8RDC9_SACEU. NOTES: added after new annotation (PR #142)
- 2 H+ + NADH + Methylmalonate → H2O + NAD + (S)-Methylmalonate semialdehyde in the cytoplasm. (S)-Methylmalonate semialdehyde:NAD+ oxidoreductase (reversible) (EC 1.2.1.3), encoded by A0A0L8RDC9_SACEU. NOTES: added after new annotation (PR #142)
- H2O + NAD + Imidazole-4-acetaldehyde → H+ + NADH + Imidazole-4-acetate in the cytoplasm. Imidazole acetaldehyde:NAD+ oxidoreductase (EC 1.2.1.3), encoded by A0A0L8RDC9_SACEU. NOTES: added after new annotation (PR #142)
- H+ + NADH + Imidazole-4-acetate → H2O + NAD + Imidazole-4-acetaldehyde in the cytoplasm. Imidazole acetaldehyde:NAD+ oxidoreductase (reversible) (EC 1.2.1.3), encoded by A0A0L8RDC9_SACEU. NOTES: added after new annotation (PR #142)
- H2O + NAD + 3alpha,7alpha-Dihydroxy-5beta-cholestan-26-al → 2 H+ + NADH + 3alpha,7alpha-Dihydroxy-5beta-cholestanate in the cytoplasm. 3alpha,7alpha-Dihydroxy-5beta-cholestan-26-al:NAD+ oxidoreductase (EC 1.2.1.3), encoded by A0A0L8RDC9_SACEU. NOTES: added after new annotation (PR #142)
- 2 H+ + NADH + 3alpha,7alpha-Dihydroxy-5beta-cholestanate → H2O + NAD + 3alpha,7alpha-Dihydroxy-5beta-cholestan-26-al in the cytoplasm. 3alpha,7alpha-Dihydroxy-5beta-cholestan-26-al:NAD+ oxidoreductase (reversible) (EC 1.2.1.3), encoded by A0A0L8RDC9_SACEU. NOTES: added after new annotation (PR #142)
- H2O + NAD + 5-Hydroxyindoleacetaldehyde → H+ + NADH + 5-Hydroxyindoleacetate in the cytoplasm. 5-Hydroxyindoleacetaldehyde:NAD+ oxidoreductase (EC 1.2.1.3), encoded by A0A0L8RDC9_SACEU. NOTES: added after new annotation (PR #142)
- H+ + NADH + 5-Hydroxyindoleacetate → H2O + NAD + 5-Hydroxyindoleacetaldehyde in the cytoplasm. 5-Hydroxyindoleacetaldehyde:NAD+ oxidoreductase (reversible) (EC 1.2.1.3), encoded by A0A0L8RDC9_SACEU. NOTES: added after new annotation (PR #142)
- H2O + NAD + N4-Acetylaminobutanal → 2 H+ + NADH + 4-Acetamidobutanoate in the cytoplasm. N4-Acetylaminobutanal:NAD+ oxidoreductase (EC 1.2.1.3), encoded by A0A0L8RDC9_SACEU. NOTES: added after new annotation (PR #142)
- 2 H+ + NADH + 4-Acetamidobutanoate → H2O + NAD + N4-Acetylaminobutanal in the cytoplasm. N4-Acetylaminobutanal:NAD+ oxidoreductase (reversible) (EC 1.2.1.3), encoded by A0A0L8RDC9_SACEU. NOTES: added after new annotation (PR #142)
- H2O + trans-3-Chloroallyl aldehyde → 2 H+ + trans-3-Chloroacrylic acid in the cytoplasm. Fatty aldehyde dehydrogenase HFD1 (EC 1.2.1.3), encoded by A0A0L8RDC9_SACEU. NOTES: added after new annotation (PR #142)
- 2 H+ + trans-3-Chloroacrylic acid → H2O + trans-3-Chloroallyl aldehyde in the cytoplasm. Fatty aldehyde dehydrogenase HFD1 (EC 1.2.1.3) (reversible), encoded by A0A0L8RDC9_SACEU. NOTES: added after new annotation (PR #142)
- H2O + cis-3-Chloroallyl aldehyde → 2 H+ + cis-3-Chloroacrylic acid in the cytoplasm. Fatty aldehyde dehydrogenase HFD1 (EC 1.2.1.3), encoded by A0A0L8RDC9_SACEU. NOTES: added after new annotation (PR #142)
- 2 H+ + cis-3-Chloroacrylic acid → H2O + cis-3-Chloroallyl aldehyde in the cytoplasm. Fatty aldehyde dehydrogenase HFD1 (EC 1.2.1.3) (reversible), encoded by A0A0L8RDC9_SACEU. NOTES: added after new annotation (PR #142)
- H2O + NAD + Chloroacetaldehyde → H+ + NADH + Chloroacetic acid in the cytoplasm. Chloroacetaldehyde:NAD+ oxidoreductase (EC 1.2.1.3), encoded by A0A0L8RDC9_SACEU. NOTES: added after new annotation (PR #142)
- H+ + NADH + Chloroacetic acid → H2O + NAD + Chloroacetaldehyde in the cytoplasm. Chloroacetaldehyde:NAD+ oxidoreductase (reversible) (EC 1.2.1.3), encoded by A0A0L8RDC9_SACEU. NOTES: added after new annotation (PR #142)
- H2O + NAD + Perillyl aldehyde → H+ + NADH + Perillic acid in the cytoplasm. Aldehyde:NAD+ oxidoreductase (EC 1.2.1.3), encoded by A0A0L8RDC9_SACEU. NOTES: added after new annotation (PR #142)
- H+ + NADH + Perillic acid → H2O + NAD + Perillyl aldehyde in the cytoplasm. Aldehyde:NAD+ oxidoreductase (reversible) (EC 1.2.1.3), encoded by A0A0L8RDC9_SACEU. NOTES: added after new annotation (PR #142)
- H2O + NAD + 2-trans,6-trans-Farnesal → H+ + NADH + Farnesoic acid in the cytoplasm. farnesal:NAD+ oxidoreductase (EC 1.2.1.3), encoded by A0A0L8RDC9_SACEU. NOTES: added after new annotation (PR #142)
- H+ + NADH + Farnesoic acid → H2O + NAD + 2-trans,6-trans-Farnesal in the cytoplasm. farnesal:NAD+ oxidoreductase (reversible) (EC 1.2.1.3), encoded by A0A0L8RDC9_SACEU. NOTES: added after new annotation (PR #142)
- Mg(2+) [cytoplasm] → Mg(2+) [mitochondrion]. Magnesium transporter MRS2, mitochondrial (RNA-splicing protein MRS2), encoded by Saccharomyces_eubayanus@Seq_468 or A0A0L8RAN4_SACEU. NOTES: added after new annotation (PR #142)
- Mg(2+) [mitochondrion] → Mg(2+) [cytoplasm]. Magnesium transporter MRS2, mitochondrial (RNA-splicing protein MRS2) (reversible), encoded by Saccharomyces_eubayanus@Seq_468 or A0A0L8RAN4_SACEU. NOTES: added after new annotation (PR #142)
- H+ [cytoplasm] + Mg(2+) [cytoplasm] → H+ [extracellular] + Mg(2+) [extracellular]. Mg(2+) transport (reversible), encoded by A0A0L8RJX0_SACEU or A0A0L8RK29_SACEU or A0A0L8RJX0_SACEU or A0A0L8RN80_SACEU or A0A0L8RI56_SACEU or A0A0L8RFY0_SACEU or A0A0L8RMB0_SACEU or A0A0L8RL44_SACEU or A0A0L8RE62_SACEU or A0A0L8RPE7_SACEU or A0A0L8RKU8_SACEU or A0A0L8RE62_SACEU or A0A0L8RMK4_SACEU. NOTES:added for BiomassUpdate (PR #174)
- H+ [extracellular] + Mg(2+) [extracellular] → H+ [cytoplasm] + Mg(2+) [cytoplasm]. Mg(2+) transport, encoded by A0A0L8RJX0_SACEU or A0A0L8RK29_SACEU or A0A0L8RJX0_SACEU or A0A0L8RN80_SACEU or A0A0L8RI56_SACEU or A0A0L8RFY0_SACEU or A0A0L8RMB0_SACEU or A0A0L8RL44_SACEU or A0A0L8RE62_SACEU or A0A0L8RPE7_SACEU or A0A0L8RKU8_SACEU or A0A0L8RE62_SACEU or A0A0L8RMK4_SACEU. NOTES:added for BiomassUpdate (PR #174)
- chitin + H2O → N-Acetyl-D-glucosamine in the cytoplasm. [1,4-(N-Acetyl-beta-D-glucosaminyl)]n glycanohydrolase (EC 3.2.1.14), encoded by A0A0L8RP45_SACEU or A0A0L8RFG6_SACEU. NOTES: added after new annotation (PR #142)
- N-Acetyl-D-glucosamine → chitin + H2O in the cytoplasm. [1,4-(N-Acetyl-beta-D-glucosaminyl)]n glycanohydrolase (reversible) (EC 3.2.1.14), encoded by A0A0L8RP45_SACEU or A0A0L8RFG6_SACEU. NOTES: added after new annotation (PR #142)
- ATP [cytoplasm] + H2O [cytoplasm] + Cu2(+) [cytoplasm] → ADP [cytoplasm] + H+ [cytoplasm] + phosphate [cytoplasm] + Cu2(+) [Golgi]. Copper-transporting ATPase (EC 3.6.3.54) (Cu(2+)-ATPase), encoded by A0A0L8RPK8_SACEU. NOTES: added after new annotation (PR #142)
- ATP [mitochondrion] + H2O [mitochondrion] + porphyrin [mitochondrion] → ADP [mitochondrion] + H+ [mitochondrion] + phosphate [mitochondrion] + porphyrin [cytoplasm]. Iron-sulfur clusters transporter ATM1, mitochondrial, encoded by A0A0L8RDX4_SACEU. NOTES: added after new annotation (PR #142)
- ADP [mitochondrion] + H+ [mitochondrion] + phosphate [mitochondrion] + porphyrin [cytoplasm] → ATP [mitochondrion] + H2O [mitochondrion] + porphyrin [mitochondrion]. Iron-sulfur clusters transporter ATM1, mitochondrial (reversible), encoded by A0A0L8RDX4_SACEU. NOTES: added after new annotation (PR #142)
- glycerol 2-phosphate(2-) [extracellular] → glycerol 2-phosphate(2-) [cytoplasm]. glycerol 2-phosphate(2-) transport, no gene assigned. NOTES: added after the Biolog update (PR #149); bigg:EX_glyc2p_e;glycerol 2-phosphate(2-)_P Source
- H2O + glycerol 2-phosphate(2-) → glycerol + phosphate in the cytoplasm. Glycerol-2-phosphate phosphohydrolase (EC 3.1.3.19), no gene assigned. NOTES: added after the Biolog update (PR #149); rhea:13105;glycerol 2-phosphate(2-)_P Source
- glycerol 2-phosphate(2-) [cytoplasm] → glycerol 2-phosphate(2-) [extracellular]. glycerol 2-phosphate(2-) transport (reversible), no gene assigned. NOTES: added after the Biolog update (PR #149); bigg:EX_glyc2p_e;glycerol 2-phosphate(2-)_P Source
- H+ [extracellular] + O-phospho-L-threonine [extracellular] → H+ [cytoplasm] + O-phospho-L-threonine [cytoplasm]. L-Threonine phosphate transport in via proton symport, no gene assigned. NOTES: added after the Biolog update (PR #149); seed:rxn11407;O-phospho-L-threonine_P Source
- H2O + O-phospho-L-threonine → L-threonine + phosphate in the cytoplasm. acid phosphatase / phosphotransferase (EC 3.1.3.-), no gene assigned. NOTES: added after the Biolog update (PR #149); rhea:30579;O-phospho-L-threonine_P Source
- H+ [cytoplasm] + O-phospho-L-threonine [cytoplasm] → H+ [extracellular] + O-phospho-L-threonine [extracellular]. L-Threonine phosphate transport in via proton symport (reversible), no gene assigned. NOTES: added after the Biolog update (PR #149); seed:rxn11407;O-phospho-L-threonine_P Source
- H2O + guanosine 2'-monophosphate → guanosine + phosphate in the cytoplasm. alkaline phosphatase (EC 3.1.3.-), no gene assigned. NOTES: added after the Biolog update (PR #149); metacyc:RXN-14512;guanosine 2'-monophosphate_P Source
- H+ [extracellular] + guanosine 2'-monophosphate [extracellular] → H+ [cytoplasm] + guanosine 2'-monophosphate [cytoplasm]. Guanosine transport via proton symport, no gene assigned. NOTES: added after the Biolog update (PR #149); guanosine 2'-monophosphate_P Source
- H+ [cytoplasm] + guanosine 2'-monophosphate [cytoplasm] → H+ [extracellular] + guanosine 2'-monophosphate [extracellular]. Guanosine transport via proton symport (reversible), no gene assigned. NOTES: added after the Biolog update (PR #149); guanosine 2'-monophosphate_P Source
- H2O + 3'-GMP → guanosine + phosphate in the cytoplasm. Guanosine 3'-phosphate phosphohydrolase (EC 3.1.3.6), no gene assigned. NOTES: added after the Biolog update (PR #149); rhea:27862;3'-GMP_P Source
- H+ [extracellular] + 3'-GMP [extracellular] → H+ [cytoplasm] + 3'-GMP [cytoplasm]. Guanosine transport via proton symport(for 3'-GMP), no gene assigned. NOTES: added after the Biolog update (PR #149); 3'-GMP_P Source
- H+ [cytoplasm] + 3'-GMP [cytoplasm] → H+ [extracellular] + 3'-GMP [extracellular]. Guanosine transport via proton symport(for 3'-GMP) (reversible), no gene assigned. NOTES: added after the Biolog update (PR #149); 3'-GMP_P Source
- H+ [extracellular] + 2-phosphoglycolate [extracellular] → H+ [cytoplasm] + 2-phosphoglycolate [cytoplasm]. 2-Phosphoglycolate transport in/out via proton symport, no gene assigned. NOTES: added after the Biolog update (PR #149); seed:rxn05473;2-phosphoglycolate_P Source
- H+ [cytoplasm] + 2-phosphoglycolate [cytoplasm] → H+ [extracellular] + 2-phosphoglycolate [extracellular]. 2-Phosphoglycolate transport in/out via proton symport (reversible), no gene assigned. NOTES: added after the Biolog update (PR #149); seed:rxn05473;2-phosphoglycolate_P Source
- H2O + cysteamine S-phosphate → phosphate + cysteamine in the cytoplasm. alkaline phosphatase (EC 3.1.3.-), no gene assigned. NOTES: added after the Biolog update (PR #149); rhea:37251;cysteamine S-phosphate_P Source
- oxygen + cysteamine → H+ + hypotaurine in the cytoplasm. Cysteamine:oxygen oxidoreductase (EC 1.13.11.19), no gene assigned. NOTES: added after the Biolog update (PR #149); rhea:14409;cysteamine S-phosphate_P Source
- H2O + NAD + hypotaurine → H+ + NADH + taurine in the cytoplasm. hypotaurine:NAD+ oxidoreductase (EC 1.8.1.3), no gene assigned. NOTES: added after the Biolog update (PR #149); rhea:17385;cysteamine S-phosphate_P Source
- H+ [cytoplasm] + cysteamine [cytoplasm] → H+ [extracellular] + cysteamine [extracellular]. Cysteamine transport via proton antiport (reversible), no gene assigned. NOTES: added after the Biolog update (PR #149); seed:rxn12622;cysteamine S-phosphate_P Source
- H+ [extracellular] + cysteamine [extracellular] → H+ [cytoplasm] + cysteamine [cytoplasm]. Cysteamine transport via proton antiport, no gene assigned. NOTES: added after the Biolog update (PR #149); seed:rxn12622;cysteamine S-phosphate_P Source
- cysteamine S-phosphate [extracellular] → cysteamine S-phosphate [cytoplasm]. cysteamine S-phosphate transport via proton symport, no gene assigned. NOTES: added after the Biolog update (PR #149); cysteamine S-phosphate_P Source
- cysteamine S-phosphate [cytoplasm] → cysteamine S-phosphate [extracellular]. cysteamine S-phosphate transport via proton symport (reversible), no gene assigned. NOTES: added after the Biolog update (PR #149); cysteamine S-phosphate_P Source
- H2O + uridine 2'-phosphate → phosphate + uridine in the cytoplasm. alkaline phosphatase (EC 3.1.3.-), no gene assigned. NOTES: added after the Biolog update (PR #149); rhea:37355;uridine 2'-phosphate_P Source
- H+ [extracellular] + uridine 2'-phosphate [extracellular] → H+ [cytoplasm] + uridine 2'-phosphate [cytoplasm]. Uridine 2'-phosphate transport in via proton symport, no gene assigned. NOTES: added after the Biolog update (PR #149); seed:rxn11403;uridine 2'-phosphate_P Source
- H+ [cytoplasm] + uridine 2'-phosphate [cytoplasm] → H+ [extracellular] + uridine 2'-phosphate [extracellular]. Uridine 2'-phosphate transport in via proton symport (reversible), no gene assigned. NOTES: added after the Biolog update (PR #149); seed:rxn11403;uridine 2'-phosphate_P Source
- H2O + 3'-UMP → phosphate + uridine in the cytoplasm. Uridine 3'-monophosphate phosphohydrolase (EC 3.1.3.6), no gene assigned. NOTES: added after the Biolog update (PR #149); rhea:27890;3'-UMP_P Source
- H+ [extracellular] + 3'-UMP [extracellular] → H+ [cytoplasm] + 3'-UMP [cytoplasm]. 3'-UMP transport in via proton symport, no gene assigned. NOTES: added after the Biolog update (PR #149); seed:rxn05480;3'-UMP_P Source
- H+ [cytoplasm] + 3'-UMP [cytoplasm] → H+ [extracellular] + 3'-UMP [extracellular]. 3'-UMP transport in via proton symport (reversible), no gene assigned. NOTES: added after the Biolog update (PR #149); seed:rxn05480;3'-UMP_P Source
- H+ [extracellular] + Gly-Met [extracellular] → H+ [cytoplasm] + Gly-Met [cytoplasm]. Gly-Met transport via proton symport, encoded by A0A0L8RHU6_SACEU or A0A0L8RG23_SACEU. NOTES: added after the Biolog update (PR #149); seed:rxn12552;Gly-Met_N Source
- H+ [cytoplasm] + Gly-Met [cytoplasm] → H+ [vacuole] + Gly-Met [vacuole]. Gly-Met transport via proton symport, no gene assigned. NOTES: added after the Biolog update (PR #149); seed:rxn12552;Gly-Met_N Source
- H2O + Gly-Met → L-methionine + L-glycine in the vacuole. dipeptidase (EC 3.4.13.18), no gene assigned. NOTES: added after the Biolog update (PR #149); rhea:37323;Gly-Met_N Source
- H+ [vacuole] + Gly-Met [vacuole] → H+ [cytoplasm] + Gly-Met [cytoplasm]. Gly-Met transport via proton symport (reversible), no gene assigned. NOTES: added after the Biolog update (PR #149); seed:rxn12552;Gly-Met_N Source
- H+ [cytoplasm] + Gly-Met [cytoplasm] → H+ [extracellular] + Gly-Met [extracellular]. Gly-Met transport via proton symport (reversible), encoded by A0A0L8RHU6_SACEU or A0A0L8RG23_SACEU. NOTES: added after the Biolog update (PR #149); seed:rxn12552;Gly-Met_N Source
- N-phosphocreatine → phosphate + creatinine in the cytoplasm. R07420, no gene assigned. NOTES: added after the Biolog update (PR #149); seed:rxn05129;N-phosphocreatine_P Source
- H+ [cytoplasm] + creatinine [cytoplasm] → H+ [extracellular] + creatinine [extracellular]. creatinine transport (reversible), no gene assigned. NOTES: added after the Biolog update (PR #149); N-phosphocreatine_P Source
- H+ [extracellular] + creatinine [extracellular] → H+ [cytoplasm] + creatinine [cytoplasm]. creatinine transport, no gene assigned. NOTES: added after the Biolog update (PR #149); N-phosphocreatine_P Source
- H+ [extracellular] + N-phosphocreatine [extracellular] → H+ [cytoplasm] + N-phosphocreatine [cytoplasm]. N-phosphocreatine transport, no gene assigned. NOTES: added after the Biolog update (PR #149); N-phosphocreatine_P Source
- H+ [cytoplasm] + N-phosphocreatine [cytoplasm] → H+ [extracellular] + N-phosphocreatine [extracellular]. N-phosphocreatine transport (reversible), no gene assigned. NOTES: added after the Biolog update (PR #149); N-phosphocreatine_P Source
- H2O + O(4)-phospho-L-tyrosine → L-tyrosine + phosphate in the cytoplasm. acid phosphatase / phosphotransferase, no gene assigned. NOTES: added after the Biolog update (PR #149); rhea:30863;O(4)-phospho-L-tyrosine_P Source
- H+ [extracellular] + triphosphate [extracellular] → H+ [cytoplasm] + triphosphate [cytoplasm]. Tripolyphosphate transport in via proton symport, no gene assigned. NOTES: added after the Biolog update (PR #149); seed:rxn05717;triphosphate_P Source
- H+ [cytoplasm] + triphosphate [cytoplasm] → H+ [extracellular] + triphosphate [extracellular]. Tripolyphosphate transport in via proton symport (reversible), no gene assigned. NOTES: added after the Biolog update (PR #149); seed:rxn05717;triphosphate_P Source
- H2O + cytidine 2'-phosphate → cytidine + phosphate in the cytoplasm. alkaline phosphatase (EC 3.1.3.-), no gene assigned. NOTES: added after the Biolog update (PR #149); rhea:37351;cytidine 2'-phosphate_P Source
- H+ [extracellular] + cytidine 2'-phosphate [extracellular] → H+ [cytoplasm] + cytidine 2'-phosphate [cytoplasm]. Cytidine- 2'- Monophosphate transport in via proton symport, no gene assigned. NOTES: added after the Biolog update (PR #149); seed:rxn05724;cytidine 2'-phosphate_P Source
- H+ [cytoplasm] + cytidine 2'-phosphate [cytoplasm] → H+ [extracellular] + cytidine 2'-phosphate [extracellular]. Cytidine- 2'- Monophosphate transport in via proton symport (reversible), no gene assigned. NOTES: added after the Biolog update (PR #149); seed:rxn05724;cytidine 2'-phosphate_P Source
- H2O + 2',3'-cyclic UMP → H+ + uridine 2'-phosphate in the cytoplasm. cyclic phosphodiesterase (EC 3.1.4.37), no gene assigned. NOTES: added after the Biolog update (PR #149); rhea:37239;2',3'-cyclic UMP_P Source
- H+ [extracellular] + 2',3'-cyclic UMP [extracellular] → H+ [cytoplasm] + 2',3'-cyclic UMP [cytoplasm]. 2',3'-Cyclic UMP transport in via proton symport, no gene assigned. NOTES: added after the Biolog update (PR #149); seed:rxn11402;2',3'-cyclic UMP_P Source